5-phospho-alpha-D-ribose 1-diphosphate biosynthesis in Anoxybacillus suryakundensis

Class: Metabolic intermediate biosynthesis. Proteins placed by automatic annotation (unreviewed entries).

Sub-pathway: 5-phospho-alpha-D-ribose 1-diphosphate from D-ribose 5-phosphate (route I)
Step 1 of 1: ribose-phosphate diphosphokinase (EC 2.7.6.1). Genes: prs (Ga0061060_11933, A0A0K6GR57)
  D-ribose 5-phosphate + ATP = 5-phospho-alpha-D-ribose 1-diphosphate + AMP + H(+) [RHEA:15609]

Not placed at a step:
Member: phosphopentomutase (EC 5.4.2.7). Genes: deoB (Ga0061060_104189, A0A0K6GLM7)
  2-deoxy-alpha-D-ribose 1-phosphate = 2-deoxy-D-ribose 5-phosphate [RHEA:27658]
  alpha-D-ribose 1-phosphate = D-ribose 5-phosphate [RHEA:18793]
